Enterobactin biosynthesis in Mangrovibacter phragmitis

Class: Siderophore biosynthesis. Proteins placed by automatic annotation (unreviewed entries).

Member. Genes: A9B99_02860 (A0A1B7L8Q6)
  apo-[peptidyl-carrier protein] + CoA = holo-[peptidyl-carrier protein] + adenosine 3',5'-bisphosphate + H(+) [RHEA:46228]
  apo-[aryl-carrier protein] + CoA = holo-[aryl-carrier protein] + adenosine 3',5'-bisphosphate + H(+) [RHEA:48404]
